Pathway: Other glycan degradation - Oryctolagus cuniculus (rabbit)
KEGG pathway ocu00511
Organism: Oryctolagus cuniculus (rabbit) (Eukaryotes > Animals > Mammals > Lagomorpha)
The steps and any description are KEGG's general ones. This genome's genes are matched to them by orthology.
Class: Metabolism > Glycan biosynthesis and metabolism

Genes:
NEU1 (100342130): neuraminidase 1 [K01186; EC 3.2.1.18]
NEU2 (100348606): neuraminidase 2 [K12357; EC 3.2.1.18]
NEU4 (100343533): neuraminidase 4 [K12357; EC 3.2.1.18]
NEU3 (100354580): neuraminidase 3 [K12357; EC 3.2.1.18]
GLB1 (100339251): galactosidase beta 1 [K12309; EC 3.2.1.23]
HEXB (100009508): hexosaminidase subunit beta [K12373; EC 3.2.1.52]
HEXA (100008950): hexosaminidase subunit alpha [K12373; EC 3.2.1.52]
HEXD (100345291): hexosaminidase [K14459; EC 3.2.1.52]
100346772: lysosomal alpha-mannosidase [K12311; EC 3.2.1.24]
100350701: lysosomal alpha-mannosidase [K12311; EC 3.2.1.24]
100348947: lysosomal alpha-mannosidase [K12311; EC 3.2.1.24]
MAN2B1 (103346838): lysosomal alpha-mannosidase [K12311; EC 3.2.1.24]
100340211: lysosomal alpha-mannosidase [K12311; EC 3.2.1.24]
MAN2B2 (103347443): mannosidase alpha class 2B member 2 [K12312; EC 3.2.1.24]
MANBA (100348919): mannosidase beta [K01192; EC 3.2.1.25]
ENGASE (100352061): endo-beta-N-acetylglucosaminidase [K01227; EC 3.2.1.96]
FUCA2 (100349923): fucosidase, alpha-L- 2, plasma [K01206; EC 3.2.1.51]
FUCA1 (100357404): fucosidase, alpha-L- 1, tissue [K01206; EC 3.2.1.51]
AGA (100338965): aspartylglucosaminidase [K01444; EC 3.5.1.26]
GBA1 (100343662): glucosylceramidase beta [K01201; EC 3.2.1.45]
GBA2 (100357361): glucosylceramidase beta 2 [K17108; EC 3.2.1.45]
